A KEGG organism pathway
Organism: Leptospira weilii (Prokaryotes > Bacteria > Spirochaetota > Leptospira)
The steps and any description are KEGG's general ones. This genome's genes are matched to them by orthology.

[Reaction sequence 1 (genes listed for only part of it)]
Step 1: Acetyl-CoA + Oxaloacetate <=> Citrate. Citrate + CoA <=> Acetyl-CoA + H2O + Oxaloacetate (R00351, EC 2.3.3.1). Catalysed by citrate synthase: FHG68_02260, FHG68_04230.
Step 2: Citrate <=> cis-Aconitate. Citrate <=> cis-Aconitate + H2O (R01325, EC 4.2.1.3). Catalysed by aconitate hydratase: FHG68_20685.
Step 3: cis-Aconitate <=> Isocitrate. Isocitrate <=> cis-Aconitate + H2O (R01900, EC 4.2.1.3). Catalysed by aconitate hydratase: FHG68_20685.
Step 4: Isocitrate => Glyoxylate. Reaction R00479. No gene is listed for this step.
Step 5: Acetyl-CoA + Glyoxylate => (S)-Malate. Reaction R00472 or R00473 then R10612. No gene is listed for this step.
Step 6: (S)-Malate <=> Oxaloacetate. (S)-Malate + NAD+ <=> Oxaloacetate + NADH + H+ (R00342, EC 1.1.1.37). Catalysed by malate dehydrogenase: FHG68_09460.

[Further reactions]
  Acetyl-CoA => Acetoacetyl-CoA. 2 Acetyl-CoA <=> CoA + Acetoacetyl-CoA (R00238, EC 2.3.1.9). Catalysed by acetyl-CoA C-acetyltransferase: FHG68_15590, FHG68_18850.
  Crotonoyl-CoA => (2S)-Ethylmalonyl-CoA. (2S)-Ethylmalonyl-CoA + NADP+ <=> Crotonoyl-CoA + CO2 + NADPH + H+ (R09291, EC 1.3.1.85). Catalysed by crotonyl-CoA carboxylase/reductase: ccrA (FHG68_03355).
  (2R)-Ethylmalonyl-CoA <=> (2S)-Methylsuccinyl-CoA (R09292, EC 5.4.99.63). Catalysed by ethylmalonyl-CoA mutase: FHG68_19780.
  (2S)-Methylsuccinyl-CoA => 2-Methylfumaryl-CoA. (2S)-Methylsuccinyl-CoA + Electron-transferring flavoprotein <=> 2-Methylfumaryl-CoA + Reduced electron-transferring flavoprotein (R09293, EC 1.3.8.12). Catalysed by (2S)-methylsuccinyl-CoA dehydrogenase: FHG68_15305.
  2-Methylfumaryl-CoA => L-erythro-3-Methylmalyl-CoA. L-erythro-3-Methylmalyl-CoA <=> 2-Methylfumaryl-CoA + H2O (R05076, EC 4.2.1.148). Catalysed by 2-methylfumaryl-CoA hydratase: FHG68_12355.
  (R)-Methylmalonyl-CoA <=> Succinyl-CoA (R00833, EC 5.4.99.2). Catalysed by methylmalonyl-CoA mutase: scpA (FHG68_20185), FHG68_20190.
  2-Phosphoglycolate => Glycolate. 2-Phosphoglycolate + H2O <=> Glycolate + Orthophosphate (R01334, EC 3.1.3.18). Catalysed by phosphoglycolate phosphatase: FHG68_06160.
  Hydrogen peroxide => Oxygen. 2 Hydrogen peroxide <=> Oxygen + 2 H2O (R00009, EC 1.11.1.6). Catalysed by catalase: FHG68_11940.
  Glycine => L-Serine. 5,10-Methylenetetrahydrofolate + Glycine + H2O <=> Tetrahydrofolate + L-Serine (R00945, EC 2.1.2.1). Catalysed by glycine hydroxymethyltransferase: FHG68_13610.
  Glycine => Ammonia. Glycine + Tetrahydrofolate + NAD+ <=> 5,10-Methylenetetrahydrofolate + Ammonia + CO2 + NADH + H+ (R01221, EC 1.4.1.27). Catalysed by glycine cleavage system P protein (glycine dehydrogenase): gcvP (FHG68_17970); dihydrolipoyl dehydrogenase: lpdA (FHG68_05945), lpdA (FHG68_13575); glycine cleavage system T protein (aminomethyltransferase): gcvT (FHG68_17960); glycine cleavage system H protein: gcvH (FHG68_17965).
  L-Glutamate => L-Glutamine. ATP + L-Glutamate + Ammonia <=> ADP + Orthophosphate + L-Glutamine (R00253, EC 6.3.1.2). Catalysed by glutamine synthetase: glnA (FHG68_06900).
  Acetate => Acetyl-CoA. ATP + Acetate + CoA <=> AMP + Diphosphate + Acetyl-CoA (R00235, EC 6.2.1.1). Catalysed by acetyl-CoA synthetase: acs (FHG68_19020).

The pathway described above: Glyoxylate and dicarboxylate metabolism - Leptospira weilii
KEGG pathway lwl00630
Class: Metabolism > Carbohydrate metabolism

[Modules complete in this genome]
  Glycine cleavage system (M00621)
